EMBL GEMs Stenotrophomonas acidaminiphila ZAC14D2 NAIMI4 2: Glycine and Serine Metabolism
Organism: Stenotrophomonas acidaminiphila ZAC14D2 NAIMI4 2
8 reactions and 8 genes.
The model file names no subsystems; reactions are grouped by the subsystem or pathway that their identifiers have in BiGG, VMH, KEGG or MetaCyc, so a group may be only a fragment of its pathway.

1. D-serine dehydrogenase
   NADP+ + D-Serine <=> 2-Aminomalonate semialdehyde + H+ + NADPH  (cytosol)
   Genes: WP_054662558.1

2. L-serine dehydrogenase, EC 1.1.1.276
   NADP+ + L-Serine <=> 2-Aminomalonate semialdehyde + H+ + NADPH  (cytosol)
   Genes: WP_054662558.1

3. Glycine hydroxymethyltransferase, reversible, EC 2.1.2.1
   L-Serine + 5,6,7,8-Tetrahydrofolate <=> Glycine + H2O + 5,10-Methylenetetrahydrofolate  (cytosol)
   Genes: WP_054667621.1

4. Glycine C-acetyltransferase, EC 2.3.1.37
   Acetyl-CoA + Glycine <=> L-2-Amino-3-oxobutanoate + CoA  (cytosol)
   Genes: WP_054663432.1

5. Phosphoglycerate dehydrogenase, EC 1.1.1.95
   3-Phospho-D-glycerate + NAD+ => 3-Phosphohydroxypyruvate + H+ + NADH  (cytosol)
   Genes: WP_054666034.1

6. Phosphoserine transaminase, EC 2.6.1.52
   3-Phosphohydroxypyruvate + L-Glutamate => 2-Oxoglutarate + O-Phospho-L-serine  (cytosol)
   Genes: WP_054666397.1

7. L-serine deaminase, EC 4.3.1.19
   L-Serine => Ammonium + Pyruvate  (cytosol)
   Genes: WP_054667078.1 or WP_054667481.1

8. L-threonine dehydrogenase, EC 1.1.1.103
   NAD+ + L-Threonine => L-2-Amino-3-oxobutanoate + H+ + NADH  (cytosol)
   Genes: WP_054663447.1